PDE4D: predicted functional interactions
Reactome functional interaction network. Organism: Homo sapiens.

- PDE4D has a predicted functional interaction (classifier score) with ARRB2 (0.91), PDE4B (0.94), PIK3R1 (0.89).